Pathway: Lysosome - Corvus brachyrhynchos (American crow)
KEGG pathway cbrc04142
Organism: Corvus brachyrhynchos (American crow) (Eukaryotes > Animals > Birds > Passeriformes)
The steps and any description are KEGG's general ones. This genome's genes are matched to them by orthology.
Class: Cellular Processes > Transport and catabolism

[Genes]
* TCIRG1 (103615252): V-type proton ATPase 116 kDa subunit a [K02154]
* ATP6V0A2 (103615907): V-type proton ATPase 116 kDa subunit a [K02154]
* ATP6V0A4 (103619554): V-type proton ATPase 116 kDa subunit a [K02154]
* ATP6V0A1 (103620916): V-type proton ATPase 116 kDa subunit a isoform X4 [K02154]
* ATP6V0D2 (103613437): V-type proton ATPase subunit d 2 [K02146]
* ATP6V0D1 (103620149): V-type proton ATPase subunit d 1 [K02146]
* ATP6V1H (103625494): V-type proton ATPase subunit H [K02144]
* 103622092: V-type proton ATPase subunit S1 [K03662]
* ATP6V0C (103623305): V-type proton ATPase 16 kDa proteolipid subunit [K02155]
* ATP6V0B (103621929): V-type proton ATPase 21 kDa proteolipid subunit [K03661]
* DMXL1 (103611628): dmX-like protein 1 [K24155]
* DMXL2 (103621250): dmX-like protein 2 isoform X4 [K24155]
* WDR7 (103619506): WD repeat-containing protein 7 isoform X1 [K24738]
* NCOA7 (103619301): nuclear receptor coactivator 7 isoform X4 [K25442]
* CTSA (103617329): lysosomal protective protein [K13289; EC 3.4.16.5]
* CTSB (103613270): cathepsin [K01363; EC 3.4.22.1]
* CTSC (103616749): dipeptidyl peptidase 1 [K01275; EC 3.4.14.1]
